UDP-alpha-D-xylose biosynthesis in Ruegeria marisrubri

Class: Nucleotide-sugar biosynthesis. Proteins placed by automatic annotation (unreviewed entries).

Other members. Genes: AVO45_18825 (A0A0X3U3M0)
